A KEGG organism pathway
Organism: Pleurocapsa sp. PCC 7327 (Prokaryotes > Bacteria > Cyanobacteriota > Pleurocapsa)
The steps and any description are KEGG's general ones. This genome's genes are matched to them by orthology.

Reactions:
  Stearoyl-CoA => Oleoyl-CoA. Stearoyl-CoA + 2 Ferrocytochrome b5 + Oxygen + 2 H+ <=> Oleoyl-CoA + 2 Ferricytochrome b5 + 2 H2O (R02222, EC 1.14.19.1). Catalysed by stearoyl-CoA desaturase (Delta-9 desaturase): Ple7327_0265.
  Palmitoyl-CoA => Palmitoleoyl-CoA. Palmitoyl-CoA + 2 Ferrocytochrome b5 + Oxygen + 2 H+ <=> Palmitoleoyl-CoA + 2 Ferricytochrome b5 + 2 H2O (R12173, EC 1.14.19.1). Catalysed by stearoyl-CoA desaturase (Delta-9 desaturase): Ple7327_0265.

Name of this pathway: Biosynthesis of unsaturated fatty acids - Pleurocapsa sp. PCC 7327
KEGG pathway plp01040
Class: Metabolism > Lipid metabolism
